Biotin metabolism - Cellulosimicrobium cellulans
KEGG pathway cceu00780
Organism: Cellulosimicrobium cellulans (Prokaryotes > Bacteria > Actinomycetota > Cellulosimicrobium)
Derived from the reference map by orthology, which does not show that the pathway is active here.
Class: Metabolism > Metabolism of cofactors and vitamins

Reactions:
- Malonyl-[acp] methyl ester => 3-Ketoglutaryl-[acp] methyl ester. Malonyl-[acp] methyl ester + Malonyl-[acyl-carrier protein] <=> 3-Ketoglutaryl-[acp] methyl ester + CO2 + Acyl-carrier protein (R10115, EC 2.3.1.179). Catalysed by 3-oxoacyl-[acyl-carrier-protein] synthase II: CBR64_20790, CBR64_06770.
- 3-Ketoglutaryl-[acp] methyl ester => 3-Hydroxyglutaryl-[acp] methyl ester. 3-Ketoglutaryl-[acp] methyl ester + NADPH + H+ <=> 3-Hydroxyglutaryl-[acp] methyl ester + NADP+ (R10116, EC 1.1.1.100). Catalysed by 3-oxoacyl-[acyl-carrier protein] reductase: CBR64_11040, CBR64_12605, CBR64_12630, CBR64_17105.
- Glutaryl-[acp] methyl ester => 3-Ketopimeloyl-[acp] methyl ester. Glutaryl-[acp] methyl ester + Malonyl-[acyl-carrier protein] <=> 3-Ketopimeloyl-[acp] methyl ester + CO2 + Acyl-carrier protein (R10119, EC 2.3.1.179). Catalysed by 3-oxoacyl-[acyl-carrier-protein] synthase II: CBR64_20790, CBR64_06770.
- 3-Ketopimeloyl-[acp] methyl ester => 3-Hydroxypimeloyl-[acp] methyl ester. 3-Ketopimeloyl-[acp] methyl ester + NADPH + H+ <=> 3-Hydroxypimeloyl-[acp] methyl ester + NADP+ (R10120, EC 1.1.1.100). Catalysed by 3-oxoacyl-[acyl-carrier protein] reductase: CBR64_11040, CBR64_12605, CBR64_12630, CBR64_17105.
- Biotin => Biotinyl-5'-AMP. ATP + Biotin <=> Diphosphate + Biotinyl-5'-AMP (R01074, EC 6.3.4.15). Catalysed by BirA family transcriptional regulator, biotin operon repressor / biotin---[acetyl-CoA-carboxylase] ligase: CBR64_15375.
- Biotinyl-5'-AMP => Holo-[carboxylase]. Biotinyl-5'-AMP + Apo-[carboxylase] <=> AMP + Holo-[carboxylase] (R05145, EC 6.3.4.15). Catalysed by BirA family transcriptional regulator, biotin operon repressor / biotin---[acetyl-CoA-carboxylase] ligase: CBR64_15375.
